One subsystem of AGORA2 Staphylococcus pseudintermedius ED99, a genome-scale metabolic model of Staphylococcus pseudintermedius ED99, version 2.01: 12 reactions and 17 genes.

- 1-Pyrroline-5-carboxylate + 2 H2O + NAD+ -> L-glutamate + H+ + NADH in the cytosol. 1-pyrroline-5-carboxylate dehydrogenase (EC 1.5.1.12), encoded by SPSE_RS08915.
- ATP + L-glutamate + H+ <-> ADP + L-Glutamyl 1-phosphate in the cytosol. ATP:L-glutamate 1-phosphotransferase, encoded by WP_014613569.1 or SPSE_RS09290 or P3U61_RS09450 [WP_014614482.1].
- ATP + L-glutamate + Ammonium -> ADP + L-glutamine + H+ + phosphate in the cytosol. Glutamine Synthetase (EC 6.3.1.2), encoded by 984892.3.1357_18.peg.
- 2 L-glutamate + NADP+ <-> 2-Oxoglutarate + L-glutamine + H+ + NADPH in the cytosol. L-Glutamate:NADP+ oxidoreductase (transaminating) (EC 1.4.1.13), encoded by SPSE_RS11150 and SPSE_RS11145.
- 2-Oxoglutarate + D-alanine <-> D-Glutamate + Pyruvate in the cytosol. D-alanine transaminase (EC 2.6.1.21), encoded by SPSE_RS04895 or dat [WP_014613618.1].
- D-Glutamate <-> 5-Oxo-D-proline + H2O in the cytosol. D-Glutamate hydro-lyase (cyclizing), encoded by WP_014613444.1 or SPSE_RS03875.
- D-Glutamate <-> L-glutamate in the cytosol. glutamate racemase (EC 5.1.1.3), encoded by 984892.3.1532.peg.
- L-glutamate + H+ -> 4-Aminobutanoate + CO2 in the cytosol. Glutamate Decarboxylase (EC 4.1.1.15), encoded by SPSE_RS11075.
- L-glutamate + H2O + NAD+ -> 2-Oxoglutarate + H+ + NADH + Ammonium in the cytosol. glutamate dehydrogenase (NAD) (EC 1.4.1.4), encoded by 984892.3.1756_6.peg.
- L-glutamate + H2O + NADP+ <-> 2-Oxoglutarate + H+ + NADPH + Ammonium in the cytosol. glutamate dehydrogenase (NADP) (EC 1.4.1.4), encoded by 984892.3.1756_2.peg.
- 2-Oxoglutarate + L-glutamine + H+ + NADH -> 2 L-glutamate + NAD+ in the cytosol. glutamate synthase (NADH2) (EC 1.4.1.13), encoded by 984892.3.2192_2.peg or 984892.3.2193_1.peg.
- L-Glutamate 5-semialdehyde + H2O + NAD+ -> L-glutamate + 2 H+ + NADH in the cytosol. 1-pyrroline-5-carboxylate dehydrogenase (EC 1.5.1.12), encoded by SPSE_RS08915.

Genes: SPSE_RS04895, dat, WP_014613569.1, SPSE_RS09290, P3U61_RS09450, 984892.3.1357_18.peg, SPSE_RS11075, 984892.3.1756_6.peg, 984892.3.1756_2.peg, WP_014613444.1, SPSE_RS03875, SPSE_RS11150, SPSE_RS11145, 984892.3.1532.peg, 984892.3.2192_2.peg, 984892.3.2193_1.peg, SPSE_RS08915

Subsystem: Glutamate metabolism